A KEGG organism pathway
Organism: Mycobacterium malmoense (Prokaryotes > Bacteria > Actinomycetota > Mycobacterium)
The steps and any description are KEGG's general ones. This genome's genes are matched to them by orthology.

## Genes
  K3U93_00055: peptidylprolyl isomerase [K03767; EC 5.2.1.8]

This pathway is Viral life cycle - HIV-1 - Mycobacterium malmoense.
KEGG pathway mmam03250
Class: Genetic Information Processing > Information processing in viruses
